EMBL GEMs Clostridium magnum DSM 2767: Exchange and demand reactions
Organism: Clostridium magnum DSM 2767
166 reactions.

Boundary reactions, extracellular space, both ways: D-Glucose; H2O; 1,3-Propanediol; 2-Dehydro-D-gluconate; H+; 2-Phosphoglycolate; L-Leucine; 3-Methylbutanoic acid; 3-Oxoadipate; L-alanine-D-glutamate-meso-2,6-diaminoheptanedioate; 4-Hydroxybenzoate; L-Alanine; Chloride; L-alanine-D-glutamate-meso-2,6-diaminoheptanedioate-D-alanine; 5-Dehydro-D-gluconate; L-Arabinose; Alpha-L-Arabinan (3 subunits); 4-Aminobutanoate; Acetoacetate; Acetaldehyde; Acetate; Choline; Phosphate; Riboflavin; Ammonium; Adenine; 2-Oxoglutarate; L-Malate; D-Alanyl-D-alanine; D-Alanine; L-Glutamine; Glycine; L-Serine; L-Threonine; L-Arginine; Cys-Gly; Maltose; Maltotriose; N-Acetyl-D-glucosamine(anhydrous)N-Acetylmuramic acid; Fe3+; L-Lysine; Ornithine; Arsenite; Arsenate; Potassium; L-Proline; Beta-Alanine; Cellobiose; Methanol; Alpha Methyl D glucoside; Beta Methylglucoside; R R 2 3 Butanediol; Butyrate (n-C4:0); Benzyl alcohol; Benzoate; Calcium; 1,5-Diaminopentane; Citrate; Magnesium; Mn2+; Co2+; Zinc; Succinate; Formate; Oxalate; CO2; Carbon monoxide; Cu2+; Cu+; O2; L-Glutamate; 2-Dehydro-3-deoxy-D-gluconate; D-Lactate; Dimethyl sulfide; Dimethyl sulfoxide; Deoxyribose; D-Serine; D-Galacturonate; Ethanolamine; Ethanol; H2; Fe2+; D-Fructose; Fumarate; D-Galactose; D-Galactonate; D Galactarate; D-Galactarate; Galactitol; D-Glucosamine; Reduced glutathione; D-Gluconate; D-Glucarate; D-Glucuronate; Glycerol 3-phosphate; Glycine betaine; Glycerol; Oxidized glutathione; Hydrogen peroxide; Guanine; Hydrogen sulfide; 3-hydroxycinnamic acid; Protoheme; L-Histidine; 4-Hydroxyphenylacetate; 3-(3-hydroxy-phenyl)propionate; Hypoxanthine; Hexanoate (n-C6:0); Taurine; Isocitrate; L-Idonate; L-Isoleucine; Alpha L Arabinan; L-Lactate; D-Mannose; Two linked disacharide pentapeptide murein units (uncrosslinked, middle of chain); Two disacharide linked murein units, pentapeptide crosslinked tetrapeptide (A2pm->D-ala) (middle of chain); Two disacharide linked murein units, pentapeptide corsslinked tripeptide (A2pm->A2pm) (middle of chain); Three linked disacharide pentapeptide murein units (uncrosslinked, middle of chain); Three disacharide linked murein units (pentapeptide crosslinked tetrapeptide (A2pm->D-ala) tetrapeptide corsslinked tetrapeptide (A2pm->D-ala)) (middle of chain); Two disacharide linked murein units, tetrapeptide corsslinked tetrapeptide (A2pm->D-ala) (middle of chain); Three disacharide linked murein units (tetrapeptide crosslinked tetrapeptide (A2pm->D-ala) & tetrapeptide corsslinked tetrapeptide (A2pm->D-ala)) (middle of chain); Two linked disacharide pentapeptide and tetrapeptide murein units (uncrosslinked, middle of chain); Two linked disacharide tetrapeptide murein units (uncrosslinked, middle of chain); Two linked disacharide tetrapeptide and tripeptide murein units (uncrosslinked, middle of chain); Two linked disacharide pentapeptide and tripeptide murein units (uncrosslinked, middle of chain); L-Methionine; L methionine R oxide; D-Mannitol; Molybdate; Undecaprenyl-diphospho-N-acetylmuramoyl-(N-acetylglucosamine)-L-ala-D-glu-meso-2,6-diaminopimeloyl-D-ala-D-ala; Undecaprenyl diphosphate; NMN; Nitrite; Nitrate; Nitric oxide; Undecaprenyl diphosphate galactose-rhamnose-mannose-abequose-acetyl; Phenylacetic acid; Propionate (n-C3:0); L-Prolinylglycine; Psicoselysine; Putrescine; Pullulan (n=1200 repeat units, alpha-1,4 and alph-1,6 bounds); Pyruvate; Sulfate; L-Tryptophan; L-Valine; Raffinose; Spermidine; D-Ribose.
Boundary reactions, extracellular space, both ways: D-Sorbitol; Sulfur; Sucrose; Thiamin; Toluene; Undecaprenyl phosphate; Uracil; Xanthine; D-Xylose; L-Xylulose.
Boundary reactions, cytosol, leaves the system: 4-Hydroxy-benzyl alcohol; 5'-deoxyribose; Bis-molybdopterin guanine dinucleotide; 4-hydroxy-5-methyl-3(2H)-furanone; Lipoate (protein bound); Siroheme.